Selenocysteinyl-tRNA(Sec) biosynthesis in Cyanobium usitatum str. Tous

Class: Aminoacyl-tRNA biosynthesis. Proteins placed by automatic annotation (unreviewed entries).

Sub-pathway: L-seryl-tRNA(Sec) from L-serine and tRNA(Sec)
Step 1 of 1: serine--tRNA ligase (EC 6.1.1.11). Genes: serS (C7K55_04065, A0A2P7MZP8)
  tRNA(Ser) + L-serine + ATP = L-seryl-tRNA(Ser) + AMP + diphosphate + H(+) [RHEA:12292]
  tRNA(Sec) + L-serine + ATP = L-seryl-tRNA(Sec) + AMP + diphosphate + H(+) [RHEA:42580]
